# Peptidoglycan biosynthesis - Pseudomonas benzopyrenica
KEGG pathway pben00550
Organism: Pseudomonas benzopyrenica (Prokaryotes > Bacteria > other Gammaproteobacteria > Pseudomonas)
The steps and any description are KEGG's general ones. This genome's genes are matched to them by orthology.
Only part of this genome's gene assignments is listed here.
Class: Metabolism > Glycan biosynthesis and metabolism

[Reactions]
UDP-N-acetyl-alpha-D-glucosamine => UDP-N-acetyl-3-(1-carboxyvinyl)-D-glucosamine. Phosphoenolpyruvate + UDP-N-acetyl-alpha-D-glucosamine <=> UDP-N-acetyl-3-(1-carboxyvinyl)-D-glucosamine + Orthophosphate (R00660, EC 2.5.1.7). Catalysed by UDP-N-acetylglucosamine 1-carboxyvinyltransferase: murA (V6W80_06115).
UDP-N-acetyl-3-(1-carboxyvinyl)-D-glucosamine => UDP-N-acetylmuramate. UDP-N-acetylmuramate + NAD+ <=> UDP-N-acetyl-3-(1-carboxyvinyl)-D-glucosamine + NADH + H+ (R03191, EC 1.3.1.98). Catalysed by UDP-N-acetylmuramate dehydrogenase: murB (V6W80_18045).
UDP-N-acetylmuramate => UDP-N-acetylmuramoyl-L-alanine. ATP + UDP-N-acetylmuramate + L-Alanine <=> ADP + Orthophosphate + UDP-N-acetylmuramoyl-L-alanine (R03193, EC 6.3.2.8). Catalysed by UDP-N-acetylmuramate--alanine ligase: murC (V6W80_18790).
UDP-N-acetylmuramoyl-L-alanine => UDP-N-acetylmuramoyl-L-alanyl-D-glutamate. ATP + UDP-N-acetylmuramoyl-L-alanine + D-Glutamate <=> ADP + Orthophosphate + UDP-N-acetylmuramoyl-L-alanyl-D-glutamate (R02783, EC 6.3.2.9). Catalysed by UDP-N-acetylmuramoylalanine--D-glutamate ligase: murD (V6W80_18805).
UDP-N-acetylmuramoyl-L-alanyl-gamma-D-glutamyl-L-lysine + D-Alanyl-D-alanine => UDPMurNAc(oyl-L-Ala-D-gamma-Glu-L-Lys-D-Ala-D-Ala). ATP + UDP-N-acetylmuramoyl-L-alanyl-gamma-D-glutamyl-L-lysine + D-Alanyl-D-alanine <=> ADP + Orthophosphate + UDPMurNAc(oyl-L-Ala-D-gamma-Glu-L-Lys-D-Ala-D-Ala) (R04573, EC 6.3.2.10). Catalysed by UDP-N-acetylmuramoyl-tripeptide--D-alanyl-D-alanine ligase: murF (V6W80_18815).
UDPMurNAc(oyl-L-Ala-D-gamma-Glu-L-Lys-D-Ala-D-Ala) + di-trans,poly-cis-Undecaprenyl phosphate => MurAc(oyl-L-Ala-D-gamma-Glu-L-Lys-D-Ala-D-Ala)-diphospho-undecaprenol. UDPMurNAc(oyl-L-Ala-D-gamma-Glu-L-Lys-D-Ala-D-Ala) + di-trans,poly-cis-Undecaprenyl phosphate <=> UMP + MurAc(oyl-L-Ala-D-gamma-Glu-L-Lys-D-Ala-D-Ala)-diphospho-undecaprenol (R05629, EC 2.7.8.13). Catalysed by phospho-N-acetylmuramoyl-pentapeptide-transferase: mraY (V6W80_18810).
MurAc(oyl-L-Ala-D-gamma-Glu-L-Lys-D-Ala-D-Ala)-diphospho-undecaprenol => Undecaprenyl-diphospho-N-acetylmuramoyl-(N-acetylglucosamine)-L-alanyl-gamma-D-glutamyl-L-lysyl-D-alanyl-D-alanine. MurAc(oyl-L-Ala-D-gamma-Glu-L-Lys-D-Ala-D-Ala)-diphospho-undecaprenol + UDP-N-acetyl-alpha-D-glucosamine <=> Undecaprenyl-diphospho-N-acetylmuramoyl-(N-acetylglucosamine)-L-alanyl-gamma-D-glutamyl-L-lysyl-D-alanyl-D-alanine + UDP (R05662, EC 2.4.1.227). Catalysed by UDP-N-acetylglucosamine--N-acetylmuramyl-(pentapeptide) pyrophosphoryl-undecaprenol N-acetylglucosamine transferase: murG (V6W80_18795).
UDP-N-acetylmuramoyl-L-alanyl-gamma-D-glutamyl-meso-2,6-diaminopimelate + D-Alanyl-D-alanine => UDP-N-acetylmuramoyl-L-alanyl-D-glutamyl-6-carboxy-L-lysyl-D-alanyl-D-alanine. ATP + UDP-N-acetylmuramoyl-L-alanyl-gamma-D-glutamyl-meso-2,6-diaminopimelate + D-Alanyl-D-alanine <=> ADP + Orthophosphate + UDP-N-acetylmuramoyl-L-alanyl-D-glutamyl-6-carboxy-L-lysyl-D-alanyl-D-alanine (R04617, EC 6.3.2.10). Catalysed by UDP-N-acetylmuramoyl-tripeptide--D-alanyl-D-alanine ligase: murF.
UDP-N-acetylmuramoyl-L-alanyl-D-glutamyl-6-carboxy-L-lysyl-D-alanyl-D-alanine + di-trans,poly-cis-Undecaprenyl phosphate => Undecaprenyl-diphospho-N-acetylmuramoyl-L-alanyl-D-glutamyl-meso-2,6-diaminopimeloyl-D-alanyl-D-alanine. UDP-N-acetylmuramoyl-L-alanyl-D-glutamyl-6-carboxy-L-lysyl-D-alanyl-D-alanine + di-trans,poly-cis-Undecaprenyl phosphate <=> UMP + Undecaprenyl-diphospho-N-acetylmuramoyl-L-alanyl-D-glutamyl-meso-2,6-diaminopimeloyl-D-alanyl-D-alanine (R05630, EC 2.7.8.13). Catalysed by phospho-N-acetylmuramoyl-pentapeptide-transferase: mraY.
Undecaprenyl-diphospho-N-acetylmuramoyl-L-alanyl-D-glutamyl-meso-2,6-diaminopimeloyl-D-alanyl-D-alanine => Undecaprenyl-diphospho-N-acetylmuramoyl-(N-acetylglucosamine)-L-alanyl-D-glutamyl-meso-2,6-diaminopimeloyl-D-alanyl-D-alanine. Undecaprenyl-diphospho-N-acetylmuramoyl-L-alanyl-D-glutamyl-meso-2,6-diaminopimeloyl-D-alanyl-D-alanine + UDP-N-acetyl-alpha-D-glucosamine <=> Undecaprenyl-diphospho-N-acetylmuramoyl-(N-acetylglucosamine)-L-alanyl-D-glutamyl-meso-2,6-diaminopimeloyl-D-alanyl-D-alanine + UDP (R05032, EC 2.4.1.227). Catalysed by UDP-N-acetylglucosamine--N-acetylmuramyl-(pentapeptide) pyrophosphoryl-undecaprenol N-acetylglucosamine transferase: murG.
UDP-N-acetyl-3-(1-carboxyvinyl)-D-glucosamine => UDP-N-acetylmuramate. UDP-N-acetylmuramate + NADP+ <=> UDP-N-acetyl-3-(1-carboxyvinyl)-D-glucosamine + NADPH + H+ (R03192, EC 1.3.1.98). Catalysed by UDP-N-acetylmuramate dehydrogenase: murB.
trans,trans-Farnesyl diphosphate => di-trans,poly-cis-Undecaprenyl diphosphate. trans,trans-Farnesyl diphosphate + 8 Isopentenyl diphosphate <=> di-trans,poly-cis-Undecaprenyl diphosphate + 8 Diphosphate (R06447, EC 2.5.1.31). Catalysed by undecaprenyl diphosphate synthase: uppS (V6W80_06200).

[Other genes on the map]
V6W80_01165: penicillin-binding protein 2 [K03587; EC 3.4.16.4]
ftsW (V6W80_18800): peptidoglycan glycosyltransferase [K03588; EC 2.4.99.28]
mtgA (V6W80_03255): peptidoglycan glycosyltransferase [K03814; EC 2.4.99.28]
mrcB (V6W80_02070): penicillin-binding protein 1B [K05365; EC 2.4.99.28, 3.4.16.4]
mrdA (V6W80_05305): penicillin-binding protein 2 [K05515; EC 3.4.16.4]
rodA (V6W80_05310): peptidoglycan glycosyltransferase [K05837; EC 2.4.99.28]
